A KEGG organism pathway
Organism: Cruoricaptor ignavus (Prokaryotes > Bacteria > Bacteroidota > Cruoricaptor)
The steps and any description are KEGG's general ones. This genome's genes are matched to them by orthology.
Only part of this genome's gene assignments is listed here.

Reaction sequence 1 (genes listed for only part of it):
(1) D-Glucose 1-phosphate => UDP-glucose. Reaction R00289.
(2) UDP-glucose => Amylose. Reaction R00292.
(3) From the substrate of step 1: D-Glucose 1-phosphate => ADP-glucose. ATP + D-Glucose 1-phosphate <=> Diphosphate + ADP-glucose (R00948, EC 2.7.7.27). Catalysed by glucose-1-phosphate adenylyltransferase: IMZ16_00290.
(4) ADP-glucose => Amylose. ADP-glucose + Amylose <=> ADP + Amylose (R02421, EC 2.4.1.21). Catalysed by starch synthase: IMZ16_00285, IMZ16_08445.
(5) Amylose <=> Starch (R02110, EC 2.4.1.18). Catalysed by 1,4-alpha-glucan branching enzyme: glgB (IMZ16_00280).

Reaction sequence 2:
(1) Starch => D-Glucose 1-phosphate. Starch + Orthophosphate <=> Amylose + D-Glucose 1-phosphate (R02111, EC 2.4.1.1). Catalysed by glycogen phosphorylase: glgP (IMZ16_08390); 4-alpha-glucanotransferase: IMZ16_04750.
(2) D-Glucose 1-phosphate <=> D-Glucose 6-phosphate (R08639, EC 5.4.2.2). Catalysed by phosphoglucomutase: IMZ16_10090.

Further reactions:
- D-Glucose => D-Glucose 6-phosphate. ATP + D-Glucose <=> ADP + D-Glucose 6-phosphate (R00299, EC 2.7.1.2). Catalysed by glucokinase: IMZ16_02560; glucokinase: IMZ16_06350.
- D-Glucose 6-phosphate <=> D-Fructose 6-phosphate (R00771, EC 5.3.1.9). Catalysed by glucose-6-phosphate isomerase: pgi (IMZ16_05835).
- Starch => D-Glucose. Starch + H2O <=> D-Glucose + Starch (R01790, EC 3.2.1.3). Catalysed by glucan 1,4-alpha-glucosidase: IMZ16_00145.
- Starch <=> Dextrin + Maltose (R02112, EC 3.2.1.1). Catalysed by alpha-amylase: IMZ16_04380, IMZ16_09955.
- Maltose => D-Glucose + Amylose. Amylose + n D-Glucose <=> n Maltose (R05196, EC 2.4.1.25). Catalysed by 4-alpha-glucanotransferase: IMZ16_04750.
- Dextrin => D-Glucose. Dextrin + H2O <=> D-Glucose + Dextrin (R01791, EC 3.2.1.3). Catalysed by glucan 1,4-alpha-glucosidase: IMZ16_00145.
- Maltodextrin => Maltose. Maltodextrin + H2O <=> Maltose (R11262, EC 3.2.1.1). Catalysed by alpha-amylase: IMZ16_04380, IMZ16_09955.

Name of this pathway: Starch and sucrose metabolism - Cruoricaptor ignavus
KEGG pathway civ00500
Class: Metabolism > Carbohydrate metabolism

Modules complete in this genome:
- Glycogen biosynthesis, glucose-1P => glycogen/starch (M00854)
